Clusters of the STRING functional association network
Organism: Vigna angularis

Mixed, incl. Virus X resistance protein-like, coiled-coil domain, and Photoperiodism: A0A0L9T7C6, A0A0L9TDM7, A0A0L9TGT4, A0A0L9TQV9, A0A0L9TUE3, A0A0L9TXV6, A0A0L9U2D5, A0A0L9U7I6, A0A0L9U7I8, A0A0L9U7S1, A0A0L9U868, A0A0L9U8H7, A0A0L9U8L5, A0A0L9U9U9, A0A0L9UCF7, A0A0L9UJY2, A0A0L9UR52, A0A0L9URU2, A0A0L9UVD5, A0A0L9V2Q1, A0A0L9V9C8, A0A0L9VDR4, A0A0L9VTM1
Mixed, incl. Photoperiodism, and Leucine-rich repeat, cysteine-containing subtype: A0A0L9T7C6, A0A0L9TGT4, A0A0L9TQV9, A0A0L9TUE3, A0A0L9TXV6, A0A0L9U7I6, A0A0L9U7S1, A0A0L9U868, A0A0L9U8L5, A0A0L9U9U9, A0A0L9UCF7, A0A0L9UJY2, A0A0L9UR52, A0A0L9URU2, A0A0L9V2Q1, A0A0L9V9C8, A0A0L9VDR4, A0A0L9VTM1
Mixed, incl. Photoperiodism, and Myb/SANT-like DNA-binding domain 4: A0A0L9T7C6, A0A0L9TGT4, A0A0L9TUE3, A0A0L9TXV6, A0A0L9U868, A0A0L9U8L5, A0A0L9U9U9, A0A0L9UCF7, A0A0L9UJY2, A0A0L9URU2, A0A0L9V2Q1, A0A0L9VTM1
Mixed, incl. Transcription factor bHLH95-like, basic helix-loop-helix domain, and Heat shock factor: A0A0L9TUE3, A0A0L9U868, A0A0L9U8L5, A0A0L9UCF7, A0A0L9URU2
Endoplasmic reticulum vesicle transporter, and MnmE, helical domain: A0A0L9T6N2, A0A0L9T822, A0A0L9TJ32, A0A0L9TT99, A0A0L9UGI6, A0A0L9UMM2, A0A0L9UY52, A0A0L9V0P1, A0A0L9V4T4, A0A0L9V8P5
Mixed, incl. Vta1 like, and Carotenoid oxygenase: A0A0L9TDM7, A0A0L9U2D5, A0A0L9U7I8, A0A0L9U8H7, A0A0L9UVD5
MnmE, helical domain, and Endoplasmic reticulum vesicle transporter: A0A0L9T6N2, A0A0L9TJ32, A0A0L9UGI6, A0A0L9UY52, A0A0L9V0P1
Mixed, incl. Bromo domain, and Cell-cell adhesion via plasma-membrane adhesion molecules: A0A0L9T809, A0A0L9T945, A0A0L9TKL5, A0A0L9TN84, A0A0L9TRM1, A0A0L9U002, A0A0L9U2N6, A0A0L9UAA6, A0A0L9UIE8, A0A0L9UMM3, A0A0L9UPZ4, A0A0L9URW4, A0A0L9UTT9, A0A0L9UUE0, A0A0L9V3Q1, A0A0L9V586, A0A0L9V839, A0A0L9VAP2, A0A0L9VF43, A0A0L9VFJ4, A0A0L9VK74, A0A0L9VPD9
Mixed, incl. Cell-cell adhesion via plasma-membrane adhesion molecules, and Centrosome: A0A0L9T809, A0A0L9T945, A0A0L9TN84, A0A0L9TRM1, A0A0L9U002, A0A0L9U2N6, A0A0L9UIE8, A0A0L9UMM3, A0A0L9URW4, A0A0L9UTT9, A0A0L9UUE0, A0A0L9V3Q1, A0A0L9VAP2, A0A0L9VF43, A0A0L9VPD9
Mixed, incl. Domain unknown function DUF295, and Myb family transcription factor MPH1/MOF1: A0A0L9T809, A0A0L9T945, A0A0L9TN84, A0A0L9TRM1, A0A0L9UIE8, A0A0L9UMM3, A0A0L9URW4, A0A0L9V3Q1, A0A0L9VAP2, A0A0L9VF43
Mixed, incl. Domain unknown function DUF295, and Protein of unknown function DUF1685: A0A0L9T809, A0A0L9T945, A0A0L9TRM1, A0A0L9UMM3, A0A0L9VAP2
NEMP family, and NuA4 histone acetyltransferase complex: A0A0L9TKL5, A0A0L9UAA6, A0A0L9UPZ4, A0A0L9V586, A0A0L9VFJ4
Mostly uncharacterized, incl. Kinetochore protein SPC24-like, and Nuclear factor related to kappa-B-binding protein: A0A0L9TEI7, A0A0L9TI15, A0A0L9TL22, A0A0L9TPL4, A0A0L9U060, A0A0L9U2A1, A0A0L9U3S3, A0A0L9UA52, A0A0L9UFG2, A0A0L9UK38, A0A0L9URB4, A0A0L9UVS3, A0A0L9V751, A0A0L9V7T9, A0A0L9VLH3, A0A0L9VV28
Mixed, incl. Nuclear factor related to kappa-B-binding protein, and Uncharacterized ACR, COG1678: A0A0L9TEI7, A0A0L9TI15, A0A0L9TL22, A0A0L9U060, A0A0L9UK38, A0A0L9V7T9, A0A0L9VLH3
Mixed, incl. Kinetochore protein SPC24-like, and Cupin: A0A0L9U3S3, A0A0L9UFG2, A0A0L9URB4, A0A0L9V751, A0A0L9VV28
Mixed, incl. Spermidine metabolic process, and Chloroplast import apparatus Tic20-like: A0A0L9T5J2, A0A0L9T7Z9, A0A0L9TK45, A0A0L9TT46, A0A0L9TVG3, A0A0L9U6D7, A0A0L9UBD8, A0A0L9UBH4, A0A0L9UJ45, A0A0L9UQ30, A0A0L9UWM4, A0A0L9VC75, A0A0L9VC80, A0A0L9VCN1, A0A0L9VDC5, A0A0L9VGG2, A0A0L9VGK6, A0A0L9VII7, A0A0L9VPI8, A0A0L9VQJ3, A0A0L9VRL3
Mostly uncharacterized, incl. Chloroplast import apparatus Tic20-like, and VQ motif-containing protein 4/11/13/19/31/33: A0A0L9T7Z9, A0A0L9TK45, A0A0L9TT46, A0A0L9TVG3, A0A0L9UBH4, A0A0L9UJ45, A0A0L9UQ30, A0A0L9UWM4, A0A0L9VGG2, A0A0L9VGK6, A0A0L9VQJ3, A0A0L9VRL3
Mixed, incl. Chloroplast import apparatus Tic20-like, and VQ motif-containing protein 4/11/13/19/31/33: A0A0L9TK45, A0A0L9TVG3, A0A0L9UJ45, A0A0L9UWM4, A0A0L9VGK6, A0A0L9VQJ3, A0A0L9VRL3
Spermidine metabolic process, and PB1 domain: A0A0L9T5J2, A0A0L9U6D7, A0A0L9VC80, A0A0L9VCN1, A0A0L9VDC5, A0A0L9VPI8
Mixed, incl. Protein of unknown function (DUF642), and Plant lipid transfer protein / seed storage protein / trypsin-alpha amylase inhibitor domain family: A0A0L9T645, A0A0L9T6M8, A0A0L9T7Z5, A0A0L9TBF3, A0A0L9TD45, A0A0L9TES2, A0A0L9TFS5, A0A0L9TGL5, A0A0L9TGT7, A0A0L9THH2, A0A0L9THM2, A0A0L9TJQ2, A0A0L9TLK3, A0A0L9TNZ9, A0A0L9TQT7, A0A0L9TST2, A0A0L9TTZ3, A0A0L9TU56, A0A0L9TWM8, A0A0L9TXN3, A0A0L9TYT2, A0A0L9U259, A0A0L9U3J5, A0A0L9U8P8, A0A0L9U971, A0A0L9UCB8, A0A0L9UD98, A0A0L9UHC8, A0A0L9ULV8, A0A0L9UM99, A0A0L9UQJ6, A0A0L9UQZ3, A0A0L9US80, A0A0L9USK1, A0A0L9USW0, A0A0L9UUK5, A0A0L9UUP8, A0A0L9UV30, A0A0L9UVQ1, A0A0L9UX87, A0A0L9V136, A0A0L9V5Q4, A0A0L9V8B6, A0A0L9V8W2, A0A0L9V9X6, A0A0L9VC59, A0A0L9VDY9, A0A0L9VE72, A0A0L9VES8, A0A0L9VGX7, A0A0L9VJM2, A0A0L9VLJ4, A0A0L9VS06, A0A0L9VS23, A0A0L9VS25, A0A0L9VS99, A0A0L9VSQ3
Mostly uncharacterized, incl. Protein of unknown function (DUF642), and Plant non-specific lipid-transfer protein/Par allergen: A0A0L9T6M8, A0A0L9T7Z5, A0A0L9TBF3, A0A0L9TFS5, A0A0L9TGL5, A0A0L9TGT7, A0A0L9THH2, A0A0L9THM2, A0A0L9TQT7, A0A0L9TST2, A0A0L9TTZ3, A0A0L9TU56, A0A0L9TWM8, A0A0L9TXN3, A0A0L9TYT2, A0A0L9U259, A0A0L9U3J5, A0A0L9U8P8, A0A0L9U971, A0A0L9UCB8, A0A0L9UD98, A0A0L9UM99, A0A0L9UQJ6, A0A0L9UQZ3, A0A0L9US80, A0A0L9USK1, A0A0L9USW0, A0A0L9UUK5, A0A0L9UUP8, A0A0L9UV30, A0A0L9UVQ1, A0A0L9UX87, A0A0L9V8B6, A0A0L9V8W2, A0A0L9V9X6, A0A0L9VC59, A0A0L9VE72, A0A0L9VES8, A0A0L9VGX7, A0A0L9VJM2, A0A0L9VLJ4, A0A0L9VS06, A0A0L9VS23, A0A0L9VS99
Mostly uncharacterized, incl. Protein of unknown function (DUF642), and Plant non-specific lipid-transfer protein/Par allergen: A0A0L9T7Z5, A0A0L9TBF3, A0A0L9TFS5, A0A0L9TGT7, A0A0L9THH2, A0A0L9THM2, A0A0L9TST2, A0A0L9TTZ3, A0A0L9TYT2, A0A0L9U3J5, A0A0L9U8P8, A0A0L9U971, A0A0L9UCB8, A0A0L9UD98, A0A0L9UQJ6, A0A0L9USK1, A0A0L9USW0, A0A0L9UUK5, A0A0L9UUP8, A0A0L9UV30, A0A0L9UX87, A0A0L9V8B6, A0A0L9V8W2, A0A0L9VC59, A0A0L9VE72, A0A0L9VES8, A0A0L9VJM2, A0A0L9VLJ4, A0A0L9VS06, A0A0L9VS23, A0A0L9VS99
Mostly uncharacterized, incl. Response to potassium ion, and Ketoreductase activity: A0A0L9T7Z5, A0A0L9TBF3, A0A0L9TFS5, A0A0L9TGT7, A0A0L9TST2, A0A0L9TTZ3, A0A0L9TYT2, A0A0L9U3J5, A0A0L9UCB8, A0A0L9UD98, A0A0L9UQJ6, A0A0L9UUP8, A0A0L9UV30, A0A0L9V8B6, A0A0L9V8W2, A0A0L9VC59, A0A0L9VE72, A0A0L9VS06
Mixed, incl. Ketoreductase activity, and Aluminium induced protein: A0A0L9T7Z5, A0A0L9TFS5, A0A0L9TGT7, A0A0L9TST2, A0A0L9TTZ3, A0A0L9UQJ6, A0A0L9UUP8, A0A0L9UV30, A0A0L9VC59, A0A0L9VS06
Mixed, incl. Transcription factor PRE, and Zinc finger, SWIM-type: A0A0L9T7Z5, A0A0L9TFS5, A0A0L9UQJ6, A0A0L9UUP8, A0A0L9VS06
Mixed, incl. Response to potassium ion, and Ca2+-ATPase N terminal autoinhibitory domain: A0A0L9TBF3, A0A0L9U3J5, A0A0L9UCB8, A0A0L9V8W2, A0A0L9VE72
Mixed, incl. Protein of unknown function (DUF642), and B-cell receptor-associated protein 29/31: A0A0L9THM2, A0A0L9USK1, A0A0L9UUK5, A0A0L9UX87, A0A0L9VES8, A0A0L9VLJ4, A0A0L9VS23, A0A0L9VS99
Mostly uncharacterized, incl. Protein of unknown function DUF1195, and Transcription factor PRE: A0A0L9T6M8, A0A0L9TGL5, A0A0L9TQT7, A0A0L9TU56, A0A0L9TWM8, A0A0L9TXN3, A0A0L9U259, A0A0L9UM99, A0A0L9UQZ3, A0A0L9US80, A0A0L9UVQ1, A0A0L9V9X6, A0A0L9VGX7
Mixed, incl. Protein of unknown function DUF1195, and Transcription factor PRE: A0A0L9TU56, A0A0L9TWM8, A0A0L9TXN3, A0A0L9U259, A0A0L9UQZ3, A0A0L9V9X6, A0A0L9VGX7
rRNA (cytosine) methyltransferase activity, and Alpha/beta knot methyltransferases: A0A0L9TMD4, A0A0L9U033, A0A0L9UJD0, A0A0L9V1M9, A0A0L9V9P5
Mostly uncharacterized, incl. Protein of unknown function DUF1195, and Transcription factor PRE: A0A0L9T645, A0A0L9TD45, A0A0L9TES2, A0A0L9TJQ2, A0A0L9TLK3, A0A0L9TNZ9, A0A0L9UHC8, A0A0L9ULV8, A0A0L9V136, A0A0L9V5Q4, A0A0L9VDY9, A0A0L9VS25, A0A0L9VSQ3
Mixed, incl. Cell killing, and Protein phosphatase 1 binding: A0A0L9TES2, A0A0L9V136, A0A0L9V5Q4, A0A0L9VS25, A0A0L9VSQ3
Mixed, incl. Protein of unknown function DUF1195, and Transcription factor PRE: A0A0L9TPW3, A0A0L9U4J2, A0A0L9UIT3, A0A0L9V9A8, A0A0L9VNK9
Mixed, incl. PADRE domain, and Xenobiotic export from cell: A0A0L9T655, A0A0L9U6R2, A0A0L9U978, A0A0L9UL89, A0A0L9VAD5, A0A0L9VC89
Mixed, incl. Bap31/Bap29 transmembrane region, and Non-specific lipid-transfer protein type 2: A0A0L9T5J8, A0A0L9UHW7, A0A0L9UWA8, A0A0L9VJG8, A0A0L9VTC0
Mixed, incl. Protein OCTOPUS-like, and Protein of unknown function DUF1666: A0A0L9TA26, A0A0L9TBL0, A0A0L9TJL3, A0A0L9TLR9, A0A0L9TSC8, A0A0L9TXV8, A0A0L9U442, A0A0L9U4K8, A0A0L9U4V2, A0A0L9U5H8, A0A0L9UD46, A0A0L9UME3, A0A0L9USX4, A0A0L9UXE9, A0A0L9V311, A0A0L9V6U4, A0A0L9VBN2, A0A0L9VBS0, A0A0L9VEF4, A0A0L9VF38, A0A0L9VFH2, A0A0L9VHF0, A0A0L9VHY3, A0A0L9VP55, A0A0L9VPZ2, A0A0L9VQV3, A0A0L9VSL9, A0A0L9VSY6
Mixed, incl. Protein OCTOPUS-like, and Peptidyl-glutamic acid modification: A0A0L9TA26, A0A0L9TJL3, A0A0L9TLR9, A0A0L9U4V2, A0A0L9UME3, A0A0L9USX4, A0A0L9V311, A0A0L9V6U4, A0A0L9VEF4, A0A0L9VHY3, A0A0L9VSY6
Mixed, incl. Protein of unknown function DUF1666, and Transcription factor IBH1-like, bHLH domain: A0A0L9TA26, A0A0L9UME3, A0A0L9USX4, A0A0L9V311, A0A0L9VEF4, A0A0L9VHY3
tRNA wobble uridine modification, and Diphthamide synthesis DPH1/DPH2: A0A0L9T7L4, A0A0L9TAS7, A0A0L9TCX5, A0A0L9TKB2, A0A0L9TTZ7, A0A0L9U0G9, A0A0L9U161, A0A0L9U3X8, A0A0L9U5T7, A0A0L9U702, A0A0L9U7R6, A0A0L9UCQ3, A0A0L9UEY6, A0A0L9UI61, A0A0L9UJ87, A0A0L9UPD8, A0A0L9UPU4, A0A0L9UXN0, A0A0L9V253, A0A0L9V6Z4, A0A0L9V757, A0A0L9V852, A0A0L9VAJ5, A0A0L9VGY4, A0A0L9VLF0, A0A0L9VUT3
Mixed, incl. Peptidyl-glutamic acid modification, and Protein OCTOPUS-like: A0A0L9TJL3, A0A0L9TLR9, A0A0L9U4V2, A0A0L9V6U4, A0A0L9VSY6
